Organism: Mycobacterium vicinigordonae. Proteins placed by automatic annotation (unreviewed entries).

Sub-pathway: S-adenosyl-L-methionine from L-methionine
Step 1 of 1: methionine adenosyltransferase (EC 2.5.1.6). Genes: metK (H0P51_11985, A0A7D6E4K5)
  L-methionine + ATP + H2O = S-adenosyl-L-methionine + phosphate + diphosphate [RHEA:21080]

Pathway: S-adenosyl-L-methionine biosynthesis (amino-acid biosynthesis) in Mycobacterium vicinigordonae.
